Organism: Rhadina sibilatrix. Proteins placed by automatic annotation (unreviewed entries).

Sub-pathway: protein N(6)-(lipoyl)lysine from lipoate
Step 2 of 2: lipoyl amidotransferase (EC 2.3.1.200). Genes: Lipt1 (RHASIB_R08175, A0A7L2MJM0)
  N(6)-[(R)-lipoyl]-L-lysyl-[glycine-cleavage complex H protein] + L-lysyl-[lipoyl-carrier protein] = L-lysyl-[glycine-cleavage complex H protein] + N(6)-[(R)-lipoyl]-L-lysyl-[lipoyl-carrier protein] [RHEA:16413]
  (R)-lipoyl-5'-AMP + L-lysyl-[lipoyl-carrier protein] = N(6)-[(R)-lipoyl]-L-lysyl-[lipoyl-carrier protein] + AMP + 2 H(+) [RHEA:20473]

Pathway: protein lipoylation via exogenous pathway (protein modification) in Rhadina sibilatrix.
